Photosynthesis > photophosphorylation > photosystem II > PS-II complex > component PsbK
Chondrus crispus, MapMan bin assignment (Mercator4 X4, Ensembl Plants 39)

Identifier: 1.1.1.2.5
Parent bin: Photosynthesis > photophosphorylation > photosystem II > PS-II complex

Genes assigned to this bin (1):
- psbK (photosystem II protein K)
